Biotin biosynthesis in marine gamma proteobacterium HTCC2143

Class: Cofactor biosynthesis. Proteins placed by automatic annotation (unreviewed entries).

Sub-pathway: biotin from 7,8-diaminononanoate
Step 1 of 2: dethiobiotin synthase (EC 6.3.3.3). Genes: bioD (GP2143_14926, A0Y8V5)
  (7R,8S)-7,8-diammoniononanoate + CO2 + ATP = (4R,5S)-dethiobiotin + ADP + phosphate + 3 H(+) [RHEA:15805]
